EMBL GEMs Actinomyces slackii ATCC 49928: Membrane Lipid Metabolism
Organism: Actinomyces slackii ATCC 49928
11 reactions and 2 genes.
The model file names no subsystems; reactions are grouped by the subsystem or pathway that their identifiers have in BiGG, VMH, KEGG or MetaCyc, so a group may be only a fragment of its pathway.

1. Acetyl-CoA C-acetyltransferase (ACACT1r), EC 2.3.1.9
   2 Acetyl-CoA <=> Acetoacetyl-CoA + CoA  (cytosol)

2. Acetyl-CoA C-acyltransferase (hexanoyl-CoA) (r) (ACACT3r), EC 2.3.1.9
   Acetyl-CoA + Hexanoyl-CoA (n-C6:0CoA) <=> 3-Oxooctanoyl-CoA + CoA  (cytosol)

3. Acetyl-CoA carboxylase (ACCOAC), EC 6.4.1.2
   Acetyl-CoA + ATP + Bicarbonate => ADP + H+ + Malonyl-CoA + Phosphate  (cytosol)

4. Malonyl-CoA-ACP transacylase (MCOATA), EC 2.3.1.86
   Acyl carrier protein + Malonyl-CoA <=> CoA + Malonyl-[acyl-carrier protein]  (cytosol)
   Genes: WP_084500748.1

5. Fatty acid biosynthesis (n-C14:0) (C140SN)
   Acetoacetyl-ACP + 17 H+ + 5 Malonyl-[acyl-carrier protein] + 12 NADPH => 5 Acyl carrier protein + 5 CO2 + 6 H2O + Myristoyl-ACP (n-C14:0ACP) + 12 NADP+  (cytosol)

6. Acetyl-CoA ACP transacylase (ACOATA), EC 2.3.1.86
   Acyl carrier protein + Acetyl-CoA <=> Acetyl-ACP + CoA  (cytosol)
   Genes: WP_034515109.1

7. Beta-ketoacyl-ACP synthase (KAS14), EC 2.3.1.86
   Acetyl-ACP + H+ + Malonyl-[acyl-carrier protein] => Acyl carrier protein + Acetoacetyl-ACP + CO2  (cytosol)
   Genes: WP_034515109.1

8. Beta-ketoacyl-ACP synthase (2) (KAS15), EC 2.3.1.180
   Acetyl-CoA + H+ + Malonyl-[acyl-carrier protein] => Acetoacetyl-ACP + CO2 + CoA  (cytosol)
   Genes: WP_034515109.1

9. Malonyl-ACP decarboxylase (MACPD), EC 4.1.1.87
   H+ + Malonyl-[acyl-carrier protein] => Acetyl-ACP + CO2  (cytosol)
   Genes: WP_034515109.1

10. Acyl-CoA dehydrogenase (octadecanoyl-CoA) (ACOAD8f)
   FAD + Stearoyl-CoA (n-C18:0CoA) <=> FADH2 + Trans-Octadec-2-enoyl-CoA  (cytosol)

11. 3-cis-2-trans-enoyl-CoA isomerase (CTECOAI8), EC 5.3.3.8
   Octadecenoyl-CoA (n-C18:1CoA) <=> Trans-Octadec-2-enoyl-CoA  (cytosol)

Genes: WP_034515109.1, WP_084500748.1